EMBL GEMs Acetobacter indonesiensis 5H 1, a genome-scale metabolic model of Acetobacter indonesiensis 5H 1: subsystems with one or two reactions
The model file names no subsystems; reactions are grouped by the subsystem or pathway that their identifiers have in BiGG, VMH, KEGG or MetaCyc, so a group may be only a fragment of its pathway.

Benzoate degradation
1. 3-oxoadipyl-CoA thiolase (3OXCOAT), EC 2.3.1.174
   CoA + 3-Oxoadipyl-CoA => Acetyl-CoA + Succinyl-CoA  (cytosol)
   Genes: pcaF

Carbohydrate Metabolism
1. Acetolactate decarboxylase (ACLDC), EC 4.1.1.5
   (S)-2-Acetolactate + H+ => CO2 + R Acetoin  (cytosol)
   Genes: budA

Propanoate metabolism
1. Acetyl-CoA synthase (propionate) (ACS2), EC 6.2.1.17
   ATP + CoA + Propionate (n-C3:0) => AMP + Propanoyl-CoA + Diphosphate  (cytosol)
   Genes: AIN02nite_RS13530 or acs
2. (S)-Methylmalonate semialdehyde:NAD+ oxidoreductase (CoA-propanoylating) (MMTSAO), EC 1.2.1.27
   CoA + NAD+ + (S)-Methylmalonate semialdehyde => CO2 + NADH + Propanoyl-CoA  (cytosol)
   Genes: AIN02nite_RS12660

Nucleotide Metabolism
1. Adenylate kinase (Inorganic triphosphate) (ADK2), EC 2.7.4.3
   AMP + Inorganic triphosphate <=> ADP + Diphosphate  (cytosol)
   Genes: AIN02nite_RS02550
2. CTP synthase  NH3 (CTPS1), EC 6.3.4.2
   ATP + Ammonium + UTP => ADP + CTP + 2 H+ + Phosphate  (cytosol)
   Genes: AIN02nite_RS03790

Nucleotides
1. Adenylate kinase (d form) (ADKd)
   DAMP + DATP <=> 2 DADP  (cytosol)
   Genes: AIN02nite_RS02550
2. Sulfate adenylyltransferase (SADT), EC 2.7.7.4
   ATP + H+ + Sulfate => Adenosine 5'-phosphosulfate + Diphosphate  (cytosol)
   Genes: cysD and cysC

Coenzymes and prosthetic groups
1. 4 amino 5 hydroxymethyl 2 methylpyrimidine synthetase (AHMMPS_1)
   5-amino-1-(5-phospho-D-ribosyl)imidazole + H2O => 4-Amino-5-hydroxymethyl-2-methylpyrimidine + Glycolaldehyde + 0.5 O2 + Phosphate  (cytosol)
   Genes: thiC

Purine metabolism (De novo)
1. Phosphoribosylaminoimidazole carboxylase  ATP dependent (AIRC1)
   5-amino-1-(5-phospho-D-ribosyl)imidazole + ATP + CO2 + H2O => 5-amino-1-(5-phospho-D-ribosyl)imidazole-4-carboxylate + ADP + 2 H+ + Phosphate  (cytosol)
   Genes: AIN02nite_RS12850 and purE

TCA cycle
1. Pyruvate dehydrogenase (dihydrolipoamide dehydrogenase) reversible (PDHcr), EC 1.8.1.4
   NAD+ + Dihydrolipoamide => H+ + NADH + Lipoamide  (cytosol)
   Genes: lpdA
2. Oxoglutarate dehydrogenase (lipoamide) (AKGDa), EC 1.2.4.2
   2-Oxoglutarate + H+ + Lipoamide <=> CO2 + S Succinyldihydrolipoamide  (cytosol)
   Genes: AIN02nite_RS01805

Glycerolipid metabolism
1. Alcohol dehydrogenase  glycerol  NADP (ALCD19y), EC 1.1.1.72
   D-Glyceraldehyde + H+ + NADPH => Glycerol + NADP+  (cytosol)
   Genes: AIN02nite_RS08480 or AIN02nite_RS07775
2. Dihydroxyacetone kinase (DHAK), EC 2.7.1.29
   ATP + Dihydroxyacetone => ADP + Dihydroxyacetone phosphate + H+  (cytosol)
   Genes: AIN02nite_RS04725

Redox Metabolism
1. Aldehyde dehydrogenase  formaldehyde  NAD (ALDD1), EC 1.2.1.46
   Formaldehyde + H2O + NAD+ => Formate + 2 H+ + NADH  (cytosol)
   Genes: AIN02nite_RS01475

beta-Alanine metabolism
1. B alanine pyruvate aminotransferase (APATr), EC 2.6.1.18
   Beta-Alanine + Pyruvate <=> L-Alanine + Malonate semialdehyde  (cytosol)

Alanine, aspartate and glutamate metabolism
1. Aspartate 4-decarboxylase (ASP4DC), EC 4.1.1.12
   L-Aspartate + H+ => L-Alanine + CO2  (cytosol)
   Genes: AIN02nite_RS10570
2. Serine-pyruvate aminotransferase (SPTc), EC 2.6.1.51
   Pyruvate + L-Serine <=> L-Alanine + Hydroxypyruvate  (cytosol)

Glycine, serine and threonine metabolism
1. Betaine-aldehyde dehydrogenase (BETALDHx), EC 1.2.1.8
   Betaine aldehyde + H2O + NAD+ => Glycine betaine + 2 H+ + NADH  (cytosol)
2. Glycine-cleavage complex (GCCa), EC 1.4.4.2
   Glycine + H+ + Lipoylprotein => CO2 + S Aminomethyldihydrolipoylprotein  (cytosol)
   Genes: gcvP

Cellulose Metabolism
1. Cellobiose phosphorylase (CEPA), EC 2.4.1.20
   Phosphate + Cellobiose <=> D-Glucose 1-phosphate + D-Glucose  (cytosol)

Other Amino Acid Metabolism
1. Choline dehydrogenase (CHOLD), EC 1.1.1.1
   Choline + NAD+ => Betaine aldehyde + H+ + NADH  (cytosol)
   Genes: AIN02nite_RS12650
2. D amino acid oxidase (DALAOX), EC 1.4.3.3
   D-Alanine + H2O + O2 => Hydrogen peroxide + Ammonium + Pyruvate  (cytosol)
   Genes: AIN02nite_RS10795

Secondary transporters
1. 2-dehydro-3-deoxy-D-gluconate transport via proton symport, reversible (DDGLCNt2r)
   2-Dehydro-3-deoxy-D-gluconate [extracellular space] + H+ [extracellular space] <=> 2-Dehydro-3-deoxy-D-gluconate [cytosol] + H+ [cytosol]

Riboflavin metabolism
1. GTP cyclohydrolase II (GTPCII)
   GTP + 3 H2O => Formate + 2 H+ + Diphosphate + 2 5 Diamino 6 hydroxy 4 5 phosphoribosylamino pyrimidine  (cytosol)
   Genes: AIN02nite_RS01250
2. Diaminohydroxyphosphoribosylaminopyrimidine deaminase (DHPPDA)
   H+ + H2O + 2 5 Diamino 6 hydroxy 4 5 phosphoribosylamino pyrimidine => 5-Amino-6-(5'-phosphoribosylamino)uracil + Ammonium  (cytosol)
   Genes: WP_048844753.1

Valine, leucine and isoleucine degradation
1. 3-hydroxyacyl-CoA dehydratase (3-hydroxyisobutyryl-CoA) (mitochondria) (ECOAH12), EC 4.2.1.17
   H2O + 2-Methylprop-2-enoyl-CoA => (S)-3-Hydroxyisobutyryl-CoA  (cytosol)

Energy Metabolism
1. Quinon:iron(III) oxidoreductase (FERIRDe)
   2 Fe3+ [extracellular space] + Ubiquinol [cytosol] => 2 Fe2+ [extracellular space] + 2 H+ [extracellular space] + Ubiquinone [cytosol]
2. Ferredoxin NADPH linked hydrogenase (HYDFDN2r)
   2 H2 + NADP+ + Ferredoxin (oxidized form 4:2) <=> 3 H+ + NADPH + Ferredoxin (reduced form 4:2)  (cytosol)

Membrane bioenergetics
1. FMN reductase  NADPH dependent (FMNRy)
   FMN + H+ + NADPH => NADP+ + Flavin mononucleotide reduced  (cytosol)

Glycolysis
1. GADktpp, EC 1.1.99.3
   FAD [cytosol] + D-Gluconate [periplasm] <=> FADH2 [cytosol] + 2-Dehydro-D-gluconate [periplasm]
   Genes: AIN02nite_RS00550 and AIN02nite_RS12485

One carbon pool by folate
1. Glycine cleavage complex (GCCb), EC 2.1.2.10
   5,6,7,8-Tetrahydrofolate + S Aminomethyldihydrolipoylprotein => 5,10-Methylenetetrahydrofolate + Ammonium + Dihydrolipolprotein  (cytosol)

Glyoxylate Metabolism
1. Glycolate dehydrogenase (NAD) (GLYCLTDx), EC 1.1.1.79
   Glyoxylate + H+ + NADH => Glycolate + NAD+  (cytosol)
   Genes: AIN02nite_RS08320 or AIN02nite_RS02310 or WP_084593436.1
2. Glycolate dehydrogenase (NADP) (GLYCLTDy), EC 1.1.1.79
   Glyoxylate + H+ + NADPH => Glycolate + NADP+  (cytosol)
   Genes: AIN02nite_RS08320 or AIN02nite_RS02310

Calvin cycle/Pentose phosphate pathway
1. Glyoxalase I; Ni-dependent (GLYOX_1), EC 4.4.1.5
   (R)-S-Lactoylglutathione <=> Reduced glutathione + Methylglyoxal  (cytosol)
   Genes: gloA
2. Phosphoribulokinase (PRUK), EC 2.7.1.19
   ATP + D-Ribulose 5-phosphate => ADP + H+ + D-Ribulose 1,5-bisphosphate  (cytosol)
   Genes: AIN02nite_RS06345

Glutathione metabolism
1. Glutathione peridoxase (GTHPi), EC 1.11.1.9
   2 Reduced glutathione + Hydrogen peroxide => Oxidized glutathione + 2 H2O  (cytosol)
   Genes: AIN02nite_RS07170

Tyrosine metabolism
1. 2-hydroxyhepta-2,4-diene-1,7-dioate isomerase (HHDDI)
   2-Hydroxyhepta-2-4-dienedioate <=> 2-Oxohept-3-ene-1,7-dioate  (cytosol)
   Genes: AIN02nite_RS05970

Citrate cycle (TCA cycle)
1. Isocitrate dehydrogenase (NAD) (ICDHx), EC 1.1.1.41
   Isocitrate + NAD+ <=> 2-Oxoglutarate + CO2 + NADH  (cytosol)
   Genes: AIN02nite_RS12880

1 2 Propanediol Catabolism
1. Methylmalonate-semialdehyde dehydrogenase (propanol) (MMSAD2), EC 1.2.1.87
   CoA + NAD+ + Propanal <=> H+ + NADH + Propanoyl-CoA  (cytosol)
   Genes: AIN02nite_RS12660

Inositol Metabolism
1. Methylmalonate-semialdehyde dehydrogenase (malonic semialdehyde) (MMSAD3), EC 1.2.1.27
   CoA + Malonate semialdehyde + NAD+ => Acetyl-CoA + CO2 + NADH  (cytosol)
   Genes: AIN02nite_RS12660

NAD Metabolism
1. Nicotinate-mononucleotide adenylyltransferase (NADS2), EC 6.3.5.1
   ATP + Deamino-NAD+ + L-Glutamine + H2O => AMP + L-Glutamate + H+ + NAD+ + Diphosphate  (cytosol)
   Genes: AIN02nite_RS05705
2. Nicotinamide ribonucleotide phosphohydrolase (NMNHYD), EC 3.1.3.5
   H2O + NMN => Phosphate + N Ribosylnicotinamide C11H15N2O5  (cytosol)

Other
1. Ammomnium proton dissociation (NH3c)
   H+ + Ammonia <=> Ammonium  (cytosol)
   Genes: none (spontaneous)

Biomass and maintenance functions
1. Nucleoside-triphosphatase (ATP) (NTP1), EC 3.6.4.9
   ATP + H2O => ADP + H+ + Phosphate  (cytosol)
   Genes: dnaK or ftsH
2. ATP maintenance requirement (ATPM), EC 3.6.1.15, 3.6.1.3, 3.6.1.5
   ATP + H2O => ADP + H+ + Phosphate  (cytosol)
   Genes: none (spontaneous)

Nitrite metabolism
1. NTRARz
   Nitrate + Reduced thioredoxin => H2O + Nitrite + Oxidized thioredoxin  (cytosol)
   Genes: AIN02nite_RS08270

Arabinogalactan biosynthesis
1. Rhamnosyltransferase (LPS O16 antigen biosynthesis) (O16RHAT)
   DTDP-L-rhamnose + Undecaprenyl diphospho N-acetyl-glucosamine => DTDP + H+ + Rhamanosyl-N-acetylglucosamyl-undecaprenyl diphosphate  (cytosol)

Amino Acid Metabolism
1. Ornithine transacetylase (ORNTAC), EC 2.3.1.35
   N2-Acetyl-L-ornithine + L-Glutamate <=> N-Acetyl-L-glutamate + Ornithine  (cytosol)
   Genes: argJ

Aromatic Acid Breakdown
1. Phenylacetic acid transport via outer membrane porin (PACt1)
   Phenylacetic acid [extracellular space] <=> Phenylacetic acid [periplasm]
   Genes: AIN02nite_RS12330

Respiration
1. Polyphosphate kinase (PPK2r)
   ATP + Diphosphate => ADP + Inorganic triphosphate  (cytosol)
   Genes: AIN02nite_RS08660 or AIN02nite_RS02180
2. Polyphosphate kinase (PPKr)
   ATP + Phosphate => ADP + Diphosphate  (cytosol)
   Genes: AIN02nite_RS08660

Nucleotides and nucleic acids
1. Phosphoribosylformylglycinamidine synthase (PRFGS_1), EC 6.3.5.3
   ATP + N2-Formyl-N1-(5-phospho-D-ribosyl)glycinamide + L-Glutamine + H2O => ADP + 2-(Formamido)-N1-(5-phospho-D-ribosyl)acetamidine + L-Glutamate + 2 H+ + Phosphate  (cytosol)
   Genes: purL and purQ and purS
2. Uricase (URIC), EC 1.7.3.3
   2 H2O + O2 + Urate => Allantoin + CO2 + Hydrogen peroxide  (cytosol)
   Genes: uraH or uraD

Vitamin B6 metabolism
1. Pyridoxine oxidase (PYDXNO), EC 1.4.3.5
   O2 + Pyridoxine => Hydrogen peroxide + Pyridoxal  (cytosol)
   Genes: pdxH

Pyridoxine Metabolism
1. Pyridoxal oxidase (PYDXO), EC 1.4.3.5
   2 Hydrogen peroxide + Pyridoxamine => 2 H2O + Ammonium + 0.5 O2 + Pyridoxal  (cytosol)
   Genes: pdxH

Alternate Carbon source
1. Raffinose hydrolase (RAFHpp), EC 3.2.1.26
   H2O + Raffinose => D-Fructose + Melibiose  (periplasm)

Carbon fixation
1. Ribulose-bisphosphate carboxylase (RBCh), EC 4.1.1.39
   O2 + D-Ribulose 1,5-bisphosphate => 2-Phosphoglycolate + 3-Phospho-D-glycerate + 2 H+  (cytosol)

Pentose and glucuronate interconversions
1. Ribitol transport in via proton symporter (Rbtt2)
   H+ [extracellular space] + Ribitol [extracellular space] => H+ [cytosol] + Ribitol [cytosol]
   Genes: AIN02nite_RS02575
2. Ribitol dehydrogenase (RBTDG), EC 1.1.1.56
   NAD+ + Ribitol <=> H+ + NADH + D-Ribulose  (cytosol)
   Genes: AIN02nite_RS14250

Oxidoreduction of electron transfer metabolites
1. Succinyl-coA reductase (NADPH) (SSCOARy), EC 1.2.1.76
   H+ + NADPH + Succinyl-CoA <=> CoA + NADP+ + Succinic semialdehyde  (cytosol)
   Genes: AIN02nite_RS10655

Cofactor and Prosthetic Group Metabolism
1. Hydrogen peroxide reductase (thioredoxin) (THIORDXi), EC 1.11.1.16
   Hydrogen peroxide + Reduced thioredoxin => 2 H2O + Oxidized thioredoxin  (cytosol)
   Genes: (bcp and trxA) or (bcp and AIN02nite_RS05940)

Starch and sucrose metabolism
1. Alpha,alpha-trehalase (TREHe), EC 3.2.1.28
   H2O + Trehalose => 2 D-Glucose  (extracellular space)
   Genes: WP_084593646.1

Tryptophan metabolism
1. Tryptophan transaminase (TRPTA), EC 2.6.1.27
   2-Oxoglutarate + L-Tryptophan <=> L-Glutamate + Indolepyruvate  (cytosol)
   Genes: AIN02nite_RS13575 or AIN02nite_RS11470

Aromatic Compounds Degradation, Toluene Pathway
1. Toluene monooxygenase  pWW0 (XMO), EC 1.14.13, 1.14.13.
   H+ + NADH + O2 + Toluene => H2O + NAD+ + Benzyl alcohol  (cytosol)